One subsystem of EMBL GEMs Bradyrhizobium lablabi GAS499, a genome-scale metabolic model of Bradyrhizobium lablabi GAS499: 53 reactions and 39 genes.
The model file names no subsystems; reactions are grouped by the subsystem or pathway that their identifiers have in BiGG, VMH, KEGG or MetaCyc, so a group may be only a fragment of its pathway.

1. Acyl-CoA dehydrogenase (butanoyl-CoA), EC 1.3.99.3
   Butanoyl-CoA + FAD <-> Crotonoyl-CoA + FADH2  (cytosol)
   Genes: WP_079536600.1 or WP_079537507.1 or WP_079537806.1 or WP_079538783.1 or WP_079538909.1 or WP_079538981.1 or WP_079541435.1 or WP_079541842.1 or WP_079542870.1

2. 3-hydroxyacyl-CoA dehydratase (3-hydroxybutanoyl-CoA), EC 4.2.1.55
   (S)-3-Hydroxybutanoyl-CoA <-> Crotonoyl-CoA + H2O  (cytosol)
   Genes: WP_079535992.1 or WP_079537305.1 or WP_079537644.1 or WP_079538912.1 or WP_079539753.1 or WP_079542872.1 or WP_079545729.1

3. Acyl-CoA dehydrogenase (hexanoyl-CoA), EC 1.3.99.3
   FAD + Hexanoyl-CoA (n-C6:0CoA) <-> FADH2 + Trans-Hex-2-enoyl-CoA  (cytosol)
   Genes: WP_079536600.1 or WP_079537507.1 or WP_079537806.1 or WP_079538783.1 or WP_079538909.1 or WP_079538981.1 or WP_079541435.1 or WP_079541842.1 or WP_079542870.1

4. 3-hydroxyacyl-CoA dehydratase (3-hydroxyhexanoyl-CoA), EC 4.2.1.74
   (S)-3-Hydroxyhexanoyl-CoA <-> H2O + Trans-Hex-2-enoyl-CoA  (cytosol)
   Genes: WP_079535992.1 or WP_079537305.1 or WP_079537644.1 or WP_079539753.1 or WP_079542872.1 or WP_079545729.1

5. Acyl-CoA dehydrogenase (octanoyl-CoA), EC 1.3.99.3
   FAD + Octanoyl-CoA (n-C8:0CoA) <-> FADH2 + Trans-Oct-2-enoyl-CoA  (cytosol)
   Genes: WP_079537507.1 or WP_079537806.1 or WP_079538783.1 or WP_079538909.1 or WP_079538981.1 or WP_079541435.1 or WP_079541842.1 or WP_079542870.1

6. 3-hydroxyacyl-CoA dehydratase (3-hydroxyoctanoyl-CoA), EC 4.2.1.74
   (S)-3-Hydroxyoctanoyl-CoA <-> H2O + Trans-Oct-2-enoyl-CoA  (cytosol)
   Genes: WP_079535992.1 or WP_079537305.1 or WP_079537644.1 or WP_079539753.1 or WP_079542872.1 or WP_079545729.1

7. Acyl-CoA dehydrogenase (dodecanoyl-CoA), EC 1.3.99.3
   Dodecanoyl-CoA (n-C12:0CoA) + FAD -> Trans-Dodec-2-enoyl-CoA + FADH2  (cytosol)
   Genes: WP_079537507.1 or WP_079537806.1 or WP_079538783.1 or WP_079538909.1 or WP_079538981.1 or WP_079541435.1 or WP_079541842.1 or WP_079542870.1

8. 3-hydroxyacyl-CoA dehydratase (3-hydroxydodecanoyl-CoA), EC 4.2.1.74
   (S)-3-Hydroxydodecanoyl-CoA <-> Trans-Dodec-2-enoyl-CoA + H2O  (cytosol)
   Genes: WP_079535992.1 or WP_079537305.1 or WP_079537644.1 or WP_079539753.1 or WP_079542872.1

9. Acyl-CoA dehydrogenase (tetradecanoyl-CoA), EC 1.3.99.3
   FAD + Tetradecanoyl-CoA (n-C14:0CoA) <-> FADH2 + Trans-Tetradec-2-enoyl-CoA  (cytosol)
   Genes: WP_079537507.1 or WP_079537806.1 or WP_079538783.1 or WP_079538909.1 or WP_079538981.1 or WP_079541435.1 or WP_079541842.1 or WP_079542870.1

10. 3-cis-2-trans-enoyl-CoA isomerase, EC 5.3.3.8
   Tetradecenoyl-CoA (n-C14:1CoA) <-> Trans-Tetradec-2-enoyl-CoA  (cytosol)
   Genes: WP_079535992.1 or WP_079536093.1 or WP_079537644.1 or WP_079539753.1

11. 3-hydroxyacyl-CoA dehydratase (3-hydroxytetradecanoyl-CoA), EC 4.2.1.74
   (S)-3-Hydroxytetradecanoyl-CoA <-> H2O + Trans-Tetradec-2-enoyl-CoA  (cytosol)
   Genes: WP_079535992.1 or WP_079537305.1 or WP_079537644.1 or WP_079539753.1 or WP_079542872.1 or WP_079545729.1

12. Acyl-CoA dehydrogenase (octadecanoyl-CoA)
   FAD + Stearoyl-CoA (n-C18:0CoA) <-> FADH2 + Trans-Octadec-2-enoyl-CoA  (cytosol)
   Genes: WP_079537507.1 or WP_079537806.1 or WP_079538783.1 or WP_079538909.1 or WP_079538981.1 or WP_079541435.1 or WP_079541842.1 or WP_079542870.1

13. 3-cis-2-trans-enoyl-CoA isomerase, EC 5.3.3.8
   Octadecenoyl-CoA (n-C18:1CoA) <-> Trans-Octadec-2-enoyl-CoA  (cytosol)
   Genes: WP_079535992.1 or WP_079536093.1 or WP_079537644.1 or WP_079539753.1

14. 3-hydroxyacyl-CoA dehydratase (3-hydroxyoctadecanoyl-CoA), EC 4.2.1.134
   (S)-3-Hydroxyoctadecanoyl-CoA <-> H2O + Trans-Octadec-2-enoyl-CoA  (cytosol)
   Genes: WP_079535992.1 or WP_079537644.1 or WP_079539753.1 or WP_079542872.1

15. 3-cis-2-trans-enoyl-CoA isomerase, EC 5.3.3.8
   Hexadecenoyl-CoA (n-C16:1CoA) <-> Trans-Hexadec-2-enoyl-CoA  (cytosol)
   Genes: WP_079535992.1 or WP_079536093.1 or WP_079537644.1 or WP_079539753.1

16. Acyl-CoA dehydrogenase (hexadecanoyl-CoA), EC 1.3.99.3
   FAD + Palmitoyl-CoA (n-C16:0CoA) <-> FADH2 + Trans-Hexadec-2-enoyl-CoA  (cytosol)
   Genes: WP_079537507.1 or WP_079537806.1 or WP_079538783.1 or WP_079538909.1 or WP_079538981.1 or WP_079541435.1 or WP_079541842.1 or WP_079542870.1

17. 3-hydroxyacyl-CoA dehydratase (3-hydroxyhexadecanoyl-CoA), EC 4.2.1.74
   (S)-3-Hydroxyhexadecanoyl-CoA <-> H2O + Trans-Hexadec-2-enoyl-CoA  (cytosol)
   Genes: WP_079535992.1 or WP_079537305.1 or WP_079537644.1 or WP_079539753.1 or WP_079542872.1 or WP_079545729.1

18. Acetyl-CoA C-acetyltransferase, EC 2.3.1.9
   2 Acetyl-CoA <-> Acetoacetyl-CoA + CoA  (cytosol)
   Genes: WP_079536630.1 or WP_079538986.1 or WP_079539893.1 or WP_079541080.1 or WP_079542871.1 or WP_079544642.1 or WP_079545204.1

19. 3-hydroxyacyl-CoA dehydrogenase (acetoacetyl-CoA), EC 1.1.1.35
   Acetoacetyl-CoA + H+ + NADH <-> (S)-3-Hydroxybutanoyl-CoA + NAD+  (cytosol)
   Genes: WP_079542348.1 or WP_079542872.1 or WP_079543220.1

20. 3-hydroxyacyl-CoA dehydrogenase (acetoacetyl-CoA), EC 1.1.1.35
   (S)-3-Hydroxybutanoyl-CoA + NAD+ -> Acetoacetyl-CoA + H+ + NADH  (cytosol)
   Genes: WP_079536093.1 or WP_079538912.1 or WP_079538945.1 or WP_079542872.1

21. 3-ketoacyl-CoA thiolase, EC 2.3.1.9
   Acetoacetyl-CoA + CoA -> 2 Acetyl-CoA  (cytosol)
   Genes: WP_079536606.1 or WP_079538986.1 or WP_079542871.1

22. Acetyl-CoA C-acyltransferase (butanoyl-CoA) (r), EC 2.3.1.9
   Acetyl-CoA + Butanoyl-CoA <-> 3-Oxohexanoyl-CoA + CoA  (cytosol)
   Genes: WP_079538986.1 or WP_079542871.1 or WP_079544642.1 or WP_079545204.1

23. 3-hydroxyacyl-CoA dehydrogenase (3-oxohexanoyl-CoA), EC 1.1.1.35
   3-Oxohexanoyl-CoA + H+ + NADH <-> (S)-3-Hydroxyhexanoyl-CoA + NAD+  (cytosol)
   Genes: WP_079542348.1 or WP_079542872.1 or WP_079543220.1

24. 3-hydroxyacyl-CoA dehydrogenase (3-oxohexanoyl-CoA), EC 1.1.1.35
   (S)-3-Hydroxyhexanoyl-CoA + NAD+ -> 3-Oxohexanoyl-CoA + H+ + NADH  (cytosol)
   Genes: WP_079536093.1 or WP_079538945.1 or WP_079542872.1

25. Acetyl-CoA C-acyltransferase (hexanoyl-CoA) (r), EC 2.3.1.9
   Acetyl-CoA + Hexanoyl-CoA (n-C6:0CoA) <-> 3-Oxooctanoyl-CoA + CoA  (cytosol)
   Genes: WP_079538986.1 or WP_079542871.1 or WP_079544642.1 or WP_079545204.1

26. 3-hydroxyacyl-CoA dehydrogenase (3-oxooctanoyl-CoA), EC 1.1.1.35
   3-Oxooctanoyl-CoA + H+ + NADH <-> (S)-3-Hydroxyoctanoyl-CoA + NAD+  (cytosol)
   Genes: WP_079542348.1 or WP_079542872.1 or WP_079543220.1

27. 3-hydroxyacyl-CoA dehydrogenase (3-oxooctanoyl-CoA), EC 1.1.1.35
   (S)-3-Hydroxyoctanoyl-CoA + NAD+ -> 3-Oxooctanoyl-CoA + H+ + NADH  (cytosol)
   Genes: WP_079536093.1 or WP_079538945.1 or WP_079542872.1

28. Acetyl-CoA C-acyltransferase (octanoyl-CoA) (r), EC 2.3.1.9
   Acetyl-CoA + Octanoyl-CoA (n-C8:0CoA) <-> 3-Oxodecanoyl-CoA + CoA  (cytosol)
   Genes: WP_079538986.1 or WP_079542871.1 or WP_079544642.1 or WP_079545204.1

29. 3-hydroxyacyl-CoA dehydrogenase (3-oxodecanoyl-CoA), EC 1.1.1.35
   3-Oxodecanoyl-CoA + H+ + NADH <-> (S)-3-Hydroxydecanoyl-CoA + NAD+  (cytosol)
   Genes: WP_079542348.1 or WP_079542872.1 or WP_079543220.1

30. 3-hydroxyacyl-CoA dehydratase (3-hydroxydecanoyl-CoA), EC 4.2.1.74
   (S)-3-Hydroxydecanoyl-CoA <-> Trans-Dec-2-enoyl-CoA + H2O  (cytosol)
   Genes: WP_079535992.1 or WP_079537305.1 or WP_079537644.1 or WP_079539753.1 or WP_079542872.1 or WP_079545729.1

31. Acyl-CoA dehydrogenase (decanoyl-CoA), EC 1.3.99.3
   Decanoyl-CoA (n-C10:0CoA) + FAD <-> Trans-Dec-2-enoyl-CoA + FADH2  (cytosol)
   Genes: WP_079537507.1 or WP_079537806.1 or WP_079538783.1 or WP_079538909.1 or WP_079538981.1 or WP_079541435.1 or WP_079541842.1 or WP_079542870.1

32. 3-hydroxyacyl-CoA dehydrogenase (3-oxodecanoyl-CoA), EC 1.1.1.35
   (S)-3-Hydroxydecanoyl-CoA + NAD+ -> 3-Oxodecanoyl-CoA + H+ + NADH  (cytosol)
   Genes: WP_079536093.1 or WP_079538945.1 or WP_079542872.1

33. Acetyl-CoA C-acyltransferase (dodecanoyl-CoA) (r), EC 2.3.1.9
   Acetyl-CoA + Dodecanoyl-CoA (n-C12:0CoA) <-> 3-Oxotetradecanoyl-CoA + CoA  (cytosol)
   Genes: WP_079538986.1 or WP_079542871.1 or WP_079544642.1 or WP_079545204.1

34. 3-hydroxyacyl-CoA dehydrogenase (3-oxotetradecanoyl-CoA), EC 1.1.1.35
   3-Oxotetradecanoyl-CoA + H+ + NADH <-> (S)-3-Hydroxytetradecanoyl-CoA + NAD+  (cytosol)
   Genes: WP_079542348.1 or WP_079542872.1 or WP_079543220.1

35. 3-hydroxyacyl-CoA dehydrogenase (3-oxotetradecanoyl-CoA), EC 1.1.1.35
   (S)-3-Hydroxytetradecanoyl-CoA + NAD+ -> 3-Oxotetradecanoyl-CoA + H+ + NADH  (cytosol)
   Genes: WP_079536093.1 or WP_079538945.1 or WP_079542872.1

36. Acetyl-CoA C-acyltransferase (tetradecanoyl-CoA) (r), EC 2.3.1.9
   Acetyl-CoA + Tetradecanoyl-CoA (n-C14:0CoA) <-> 3-Oxohexadecanoyl-CoA + CoA  (cytosol)
   Genes: WP_079538986.1 or WP_079542871.1 or WP_079544642.1 or WP_079545204.1

37. 3-hydroxyacyl-CoA dehydrogenase (3-oxohexadecanoyl-CoA), EC 1.1.1.35
   3-Oxohexadecanoyl-CoA + H+ + NADH <-> (S)-3-Hydroxyhexadecanoyl-CoA + NAD+  (cytosol)
   Genes: WP_079542348.1 or WP_079542872.1 or WP_079543220.1

38. 3-hydroxyacyl-CoA dehydrogenase (3-oxohexadecanoyl-CoA), EC 1.1.1.35
   (S)-3-Hydroxyhexadecanoyl-CoA + NAD+ -> 3-Oxohexadecanoyl-CoA + H+ + NADH  (cytosol)
   Genes: WP_079536093.1 or WP_079538945.1 or WP_079542872.1

39. Acetyl-CoA acyltransferase (hexadecanoyl-CoA), (r)
   3-Oxooctadecanoyl-CoA + CoA <-> Acetyl-CoA + Palmitoyl-CoA (n-C16:0CoA)  (cytosol)
   Genes: WP_079538986.1 or WP_079542871.1 or WP_079544642.1 or WP_079545204.1

40. Acetyl-CoA carboxylase, EC 6.4.1.2
   Acetyl-CoA + ATP + Bicarbonate -> ADP + H+ + Malonyl-CoA + Phosphate  (cytosol)
   Genes: WP_079536252.1 and WP_079536254.1 and WP_079539830.1 and WP_079540273.1

41. Malonyl-CoA-ACP transacylase, EC 2.3.1.86
   Acyl carrier protein + Malonyl-CoA <-> CoA + Malonyl-[acyl-carrier protein]  (cytosol)
   Genes: WP_079536427.1 or (WP_006610957.1 and WP_079536427.1)

42. Beta-ketoacyl-ACP synthase, EC 2.3.1.86
   Acetyl-ACP + H+ + Malonyl-[acyl-carrier protein] -> Acyl carrier protein + Acetoacetyl-ACP + CO2  (cytosol)
   Genes: WP_079540226.1 or WP_079544176.1 or WP_079544622.1

43. Acetyl-CoA ACP transacylase, EC 2.3.1.86
   Acyl carrier protein + Acetyl-CoA <-> Acetyl-ACP + CoA  (cytosol)
   Genes: WP_079540226.1 or WP_079544176.1 or WP_079544622.1 or (WP_006610957.1 and WP_079544176.1)

44. Beta-ketoacyl-ACP synthase (2), EC 2.3.1.180
   Acetyl-CoA + H+ + Malonyl-[acyl-carrier protein] -> Acetoacetyl-ACP + CO2 + CoA  (cytosol)
   Genes: WP_079544176.1 or WP_079544622.1

45. 3-hydroxy-myristoyl-ACP synthesis
   Dodecanoyl-ACP (n-C12:0ACP) + 2 H+ + Malonyl-[acyl-carrier protein] + NADPH -> (R)-3-Hydroxytetradecanoyl-[acyl-carrier protein] + Acyl carrier protein + CO2 + NADP+  (cytosol)
   Genes: (WP_079540226.1 and WP_079544623.1) or (WP_079544622.1 and WP_079544623.1)

46. Malonyl-ACP decarboxylase, EC 4.1.1.87
   H+ + Malonyl-[acyl-carrier protein] -> Acetyl-ACP + CO2  (cytosol)
   Genes: WP_079540226.1 or WP_079544176.1 or WP_079544622.1

47. Acetyl-CoA C-acyltransferase (decanoyl-CoA) (r), EC 2.3.1.9
   3-Oxododecanoyl-CoA + CoA -> Acetyl-CoA + Decanoyl-CoA (n-C10:0CoA)  (cytosol)
   Genes: WP_079538986.1 or WP_079542871.1 or WP_079544642.1 or WP_079545204.1

48. CDP-Diacylglycerol pyrophostatase (Ecoli)
   H2O + 0.02 CDPdiacylglycerol (E coli) -> CMP + 2 H+ + 0.02 Phosphatidate (E.coli)  (cytosol)

49. CDP-Diacylglycerol synthetase (Ecoli)
   CTP + H+ + 0.02 Phosphatidate (E.coli) <-> Diphosphate + 0.02 CDPdiacylglycerol (E coli)  (cytosol)
   Genes: WP_079544313.1

50. 3-hydroxyacyl-CoA dehydrogenase (3-oxododecanoyl-CoA), EC 1.1.1.35
   3-Oxododecanoyl-CoA + H+ + NADH <-> (S)-3-Hydroxydodecanoyl-CoA + NAD+  (cytosol)
   Genes: WP_079542348.1 or WP_079542872.1 or WP_079543220.1

51. 3-hydroxyacyl-CoA dehydrogenase (3-oxododecanoyl-CoA), EC 1.1.1.35
   (S)-3-Hydroxydodecanoyl-CoA + NAD+ -> 3-Oxododecanoyl-CoA + H+ + NADH  (cytosol)
   Genes: WP_079536093.1 or WP_079538945.1 or WP_079542872.1

52. 3-hydroxyacyl-CoA dehydrogenase (3-oxooctadecanoyl-CoA), peroxisomal, EC 1.1.1.35
   3-Oxooctadecanoyl-CoA + H+ + NADH <-> (S)-3-Hydroxyoctadecanoyl-CoA + NAD+  (cytosol)
   Genes: WP_079542348.1 or WP_079542872.1 or WP_079543220.1

53. 3-hydroxyacyl-CoA dehydrogenase (3-oxooctadecanoyl-CoA), EC 1.1.1.35
   (S)-3-Hydroxyoctadecanoyl-CoA + NAD+ -> 3-Oxooctadecanoyl-CoA + H+ + NADH  (cytosol)
   Genes: WP_079536093.1 or WP_079542872.1

Genes: WP_079536630.1, WP_079538986.1, WP_079539893.1, WP_079541080.1, WP_079542871.1, WP_079544642.1, WP_079545204.1, WP_079536252.1, WP_079536254.1, WP_079539830.1, WP_079540273.1, WP_079536600.1, WP_079537507.1, WP_079537806.1, WP_079538783.1, WP_079538909.1, WP_079538981.1, WP_079541435.1, WP_079541842.1, WP_079542870.1, WP_079540226.1, WP_079544176.1, WP_079544622.1, WP_006610957.1, WP_079535992.1, WP_079536093.1, WP_079537644.1, WP_079539753.1, WP_079544313.1, WP_079537305.1, WP_079538912.1, WP_079542872.1, WP_079545729.1, WP_079542348.1, WP_079543220.1, WP_079538945.1, WP_079544623.1, WP_079536606.1, WP_079536427.1

Subsystem: Membrane Lipid Metabolism